Lyases: phosphorus-oxygen lyases (EC 4.6) in the metabolic network bigg_iJO1366 of Escherichia coli (strain K12)

- 2-C-methyl-D-erythritol 2,4-cyclodiphosphate synthase (MECDPS): 4-CDP-2-C-methyl-D-erythritol 2-phosphate => CMP + 2-C-methyl-D-erythritol 2,4-cyclic diphosphate [cytoplasm]. Genes: ispF. EC 4.6.1.12
- Guanylate cyclase (GUACYC): GTP => diphosphate + 3',5'-cyclic GMP [cytoplasm]. EC 4.6.1.2
- Adenylate cyclase (ADNCYC): ATP => diphosphate + 3',5'-cyclic AMP [cytoplasm]. Genes: cyaA. EC 4.6.1.1
